Fatty acid oxidation in Bacteroides acidifaciens ERR2221208
Subsystem of AGORA2 Bacteroides acidifaciens ERR2221208, a genome-scale metabolic model of Bacteroides acidifaciens ERR2221208, version 2.01. It holds 3 reactions and 4 genes.

- Acetyl-CoA + ATP + Bicarbonate => ADP + H+ + Malonyl-CoA + phosphate in the cytosol. Acetyl Coenzyme A Carboxylase (EC 6.4.1.2), encoded by ERR2221208.contigs.RAST.CDS.834.
- acyl carrier protein + Malonyl-CoA <=> CoA + Malonyl-[acyl-carrier protein] in the cytosol. Malonyl Coenzyme A-Acp Transacylase (EC 2.3.1.85), encoded by ERR2221208.contigs.RAST.CDS.2233.
- acyl carrier protein + Acetyl-CoA <=> Acetyl-ACP + CoA in the cytosol. Acetyl Coenzyme A Acp Transacylase (EC 2.3.1.38), encoded by ERR2221208.contigs.RAST.CDS.4225 and ERR2221208.contigs.RAST.CDS.405.